A KEGG organism pathway
Organism: Achromobacter insolitus (Prokaryotes > Bacteria > Betaproteobacteria > Achromobacter)
Projected from a reference pathway through KEGG orthologs, so not all of it need apply to this organism.

## Reaction sequence 1
(1) L-Valine <=> 3-Methyl-2-oxobutanoic acid. L-Valine + 2-Oxoglutarate <=> 3-Methyl-2-oxobutanoic acid + L-Glutamate (R01214, EC 2.6.1.42). Catalysed by branched-chain amino acid aminotransferase: BUW96_20680, BUW96_18870.
(2) 3-Methyl-2-oxobutanoic acid => 2-Dehydropantoate. 5,10-Methylenetetrahydrofolate + 3-Methyl-2-oxobutanoic acid + H2O <=> Tetrahydrofolate + 2-Dehydropantoate (R01226, EC 2.1.2.11). Catalysed by 3-methyl-2-oxobutanoate hydroxymethyltransferase: BUW96_27110.
(3) 2-Dehydropantoate <=> (R)-Pantoate. (R)-Pantoate + NADP+ <=> 2-Dehydropantoate + NADPH + H+ (R02472, EC 1.1.1.169). Catalysed by 2-dehydropantoate 2-reductase: BUW96_29420, BUW96_25985.
(4) New starting compound: L-Aspartate => beta-Alanine. L-Aspartate <=> beta-Alanine + CO2 (R00489, EC 4.1.1.11). Catalysed by aspartate 1-decarboxylase: BUW96_01120.
(5) (R)-Pantoate + beta-Alanine => Pantothenate. ATP + (R)-Pantoate + beta-Alanine <=> AMP + Diphosphate + Pantothenate (R02473, EC 6.3.2.1). Catalysed by pantoate--beta-alanine ligase: BUW96_23105.

## Reaction sequence 2
(1) Pantothenate => D-4'-Phosphopantothenate. ATP + Pantothenate <=> ADP + D-4'-Phosphopantothenate (R03018, EC 2.7.1.33). Catalysed by type III pantothenate kinase: BUW96_24665.
(2) D-4'-Phosphopantothenate => (R)-4'-Phosphopantothenoyl-L-cysteine. CTP + D-4'-Phosphopantothenate + L-Cysteine <=> CMP + Diphosphate + (R)-4'-Phosphopantothenoyl-L-cysteine (R04231, EC 6.3.2.5). Catalysed by phosphopantothenoylcysteine decarboxylase / phosphopantothenate---cysteine ligase: BUW96_09675.
(3) (R)-4'-Phosphopantothenoyl-L-cysteine => Pantetheine 4'-phosphate. (R)-4'-Phosphopantothenoyl-L-cysteine <=> Pantetheine 4'-phosphate + CO2 (R03269, EC 4.1.1.36). Catalysed by phosphopantothenoylcysteine decarboxylase / phosphopantothenate---cysteine ligase: BUW96_09675.
(4) Pantetheine 4'-phosphate <=> Dephospho-CoA. ATP + Pantetheine 4'-phosphate <=> Diphosphate + Dephospho-CoA (R03035, EC 2.7.7.3). Catalysed by pantetheine-phosphate adenylyltransferase: BUW96_16515.
(5) Dephospho-CoA => CoA. ATP + Dephospho-CoA <=> ADP + CoA (R00130, EC 2.7.1.24). Catalysed by dephospho-CoA kinase: BUW96_23085.

## Further reactions
3-Aminopropanal => beta-Alanine. 3-Aminopropanal + NAD+ + H2O <=> beta-Alanine + NADH + H+ (R00904, EC 1.2.1.3). Catalysed by aldehyde dehydrogenase (NAD+): BUW96_03155.
CoA + Apo-[acyl-carrier protein] => Acyl-carrier protein + Adenosine 3',5'-bisphosphate. CoA + Apo-[acyl-carrier protein] <=> Adenosine 3',5'-bisphosphate + Acyl-carrier protein (R01625, EC 2.7.8.7). Catalysed by holo-[acyl-carrier protein] synthase: BUW96_11090.
Pyruvate => (S)-2-Acetolactate. (S)-2-Acetolactate + CO2 <=> 2 Pyruvate (R00226, EC 2.2.1.6). Catalysed by acetolactate synthase I/II/III large subunit: BUW96_05340, BUW96_05500, BUW96_28335, BUW96_20070, BUW96_13940, BUW96_14035, BUW96_12655, BUW96_21580, BUW96_26040.
(R)-2,3-Dihydroxy-3-methylbutanoate => 3-Methyl-2-oxobutanoic acid. (R)-2,3-Dihydroxy-3-methylbutanoate <=> 3-Methyl-2-oxobutanoic acid + H2O (R04441, EC 4.2.1.9). Catalysed by dihydroxy-acid dehydratase: BUW96_08655, BUW96_23130, BUW96_21785.
5,6-Dihydrouracil => 3-Ureidopropionate. 5,6-Dihydrouracil + H2O <=> 3-Ureidopropionate (R02269, EC 3.5.2.2). Catalysed by dihydropyrimidinase: BUW96_23535.
3-Ureidopropionate => beta-Alanine. 3-Ureidopropionate + H2O <=> beta-Alanine + CO2 + Ammonia (R00905, EC 3.5.1.6). Catalysed by beta-ureidopropionase / N-carbamoyl-L-amino-acid hydrolase: BUW96_02315, BUW96_02800, BUW96_05520, BUW96_07550, BUW96_18205, BUW96_11340.
Pantetheine => Pantetheine 4'-phosphate. ATP + Pantetheine <=> ADP + Pantetheine 4'-phosphate (R02971, EC 2.7.1.33). Catalysed by type III pantothenate kinase: BUW96_24665.
N-((R)-Pantothenoyl)-L-cysteine => (R)-4'-Phosphopantothenoyl-L-cysteine. ATP + N-((R)-Pantothenoyl)-L-cysteine <=> ADP + (R)-4'-Phosphopantothenoyl-L-cysteine (R04391, EC 2.7.1.33). Catalysed by type III pantothenate kinase: BUW96_24665.

This pathway is Pantothenate and CoA biosynthesis - Achromobacter insolitus.
KEGG pathway ais00770
Class: Metabolism > Metabolism of cofactors and vitamins

## Modules complete in this genome
Pantothenate biosynthesis, valine/L-aspartate => pantothenate (M00119)
Coenzyme A biosynthesis, pantothenate => CoA (M00120)
